Thiamine metabolism in Clostridium lavalense NLAE zl G277
Subsystem of AGORA2 Clostridium lavalense NLAE zl G277, a genome-scale metabolic model of Clostridium lavalense NLAE zl G277, version 2.01. It holds 6 reactions and 8 genes.

reaction | equation | compartment | EC | gene rule | PMID
hydroxyethylthiazole kinase | 4-Methyl-5-(2-hydroxyethyl)-thiazole + ATP → 4-Methyl-5-(2-phosphoethyl)-thiazole + ADP + proton | cytosol | 2.7.1.50 | BMY83_RS21655 | -
thiamine-phosphate diphosphorylase | 2-Methyl-4-amino-5-hydroxymethylpyrimidine diphosphate + 4-Methyl-5-(2-phosphoethyl)-thiazole + proton → Diphosphate + Thiamin monophosphate | cytosol | 2.5.1.3 | BMY83_RS21650 | -
hydroxymethylpyrimidine kinase (ATP) | 4-Amino-5-hydroxymethyl-2-methylpyrimidine + ATP → 4-Amino-2-methyl-5-phosphomethylpyrimidine + ADP + proton | cytosol | 2.7.1.49 | BMY83_RS21640 | -
phosphomethylpyrimidine kinase | 4-Amino-2-methyl-5-phosphomethylpyrimidine + ATP → 2-Methyl-4-amino-5-hydroxymethylpyrimidine diphosphate + ADP | cytosol | 2.7.4.7 | BMY83_RS21640 | -
thiazole phosphate synthesis | ATP + L-cysteine + 1-deoxy-D-xylulose 5-phosphate + L-tyrosine → 4-Hydroxy-benzyl alcohol + 4-Methyl-5-(2-phosphoethyl)-thiazole + L-alanine + AMP + Carbon dioxide + Water + proton + Diphosphate | cytosol | - | unknown gene and (BMY83_RS14925 or BMY83_RS08685 or BMY83_RS24450 or BMY83_RS05915) and unknown genes | -
Thiamin Pyrophosphokinase (Ec 2.7.6.2) | ATP + Thiamin → AMP + proton + Thiamine diphosphate | cytosol | 2.7.6.2 | BMY83_RS00965 | -